Organism: Mus musculus (translated from human by orthology)
Evidence: text mining, prediction, high-throughput screens or automatic expansion of pathway diagrams; not curated as such by hand

Text-mined or predicted regulation:
Transcription factors without a cited paper, each regulates transcription of [this gene product]: Ctcf, Gata3, Tal1 [PAZAR, DoRothEA confidence D]

Target: Or4f7
Identifier: A2AVW1